A KEGG organism pathway
Organism: Hyaena hyaena (striped hyena) (Eukaryotes > Animals > Mammals > Carnivora)
Genes are placed on KEGG's reference pathway by orthology. The organism may not use every step.

Interactions and regulation (reference wiring, genes placed by orthology):
  Key: -> activation, -| inhibition, => induced expression, =| repressed expression, --- binding, -+- dissociation, ..> indirect effect, -/- lost interaction, ... state change.
  BRAF -> MAP2K1/MAP2K2 (phosphorylation)
  MAP2K1/MAP2K2 -> MAPK1/MAPK3 (phosphorylation)
  MAPK1/MAPK3 => CCND1; CDK4
  EGF group (EGF, FGF1, FGF2, FGF5, FGF16, FGF10, FGF4, FGF3, FGF18, FGF7, FGF17, FGF22, FGF8, FGF9, FGF6, FGF20, FGF19, FGF21, FGF23, PDGFA, PDGFB, PDGFC, PDGFD, IGF1, HGF, 120221164 [HGF]) -> EGFR group (EGFR, FGFR1, PDGFRA, IGF1R, PDGFRB, MET)
  EGFR group -> HRAS/KRAS/NRAS
  HRAS/KRAS/NRAS -> BRAF/RAF1/ARAF; PIK3CB group (PIK3CB, PIK3CD, PIK3CA, PIK3R1, PIK3R2, 120247089 [PIK3R1_2_3])
  PIK3CB group -> AKT3/AKT2/AKT1 via Phosphatidylinositol-3,4,5-trisphosphate
  AKT3/AKT2/AKT1 -| BAD
  BRAF/RAF1/ARAF -> MAP2K1/MAP2K2 (phosphorylation)
  PTEN -/- Phosphatidylinositol-3,4,5-trisphosphate
  CDKN2A -/- MDM2/120234269 [MDM2]
  MDM2/120234269 [MDM2] -| TP53
  TP53 => CDKN1A
  CDKN1A -| the complex of CDK4/CDK6 + CCND1
  the complex of CDK4/CDK6 + CCND1 phosphorylates RB1
  NRAS -> BRAF/RAF1/ARAF; PIK3CB group
  CDKN2A -/- the complex of CDK4/CDK6 + CCND1
  TP53 -/- CDKN1A; GADD45A/GADD45G/GADD45B; BAX; BAK1; DDB2; POLK
  E2F1/E2F2/E2F3 -+- RB1

Genes:
  PIK3CB (120220979): phosphatidylinositol 4,5-bisphosphate 3-kinase catalytic subunit beta isoform [K00922; EC 2.7.1.153]
  PIK3CD (120233608): phosphatidylinositol 4,5-bisphosphate 3-kinase catalytic subunit delta isoform isoform X1 [K00922; EC 2.7.1.153]
  PIK3CA (120246696): phosphatidylinositol 4,5-bisphosphate 3-kinase catalytic subunit alpha isoform [K00922; EC 2.7.1.153]
  PTEN (120235953): phosphatidylinositol 3,4,5-trisphosphate 3-phosphatase and dual-specificity protein phosphatase PTEN [K01110; EC 3.1.3.16, 3.1.3.48, 3.1.3.67]
  CDK4 (120248012): cyclin-dependent kinase 4 [K02089; EC 2.7.11.22]
  CDK6 (120247482): cyclin-dependent kinase 6 [K02091; EC 2.7.11.22]
  BAD (120240137): bcl2-associated agonist of cell death [K02158]
  BAX (120243716): apoptosis regulator BAX isoform X1 [K02159]
  PIK3R1 (120219997): phosphatidylinositol 3-kinase regulatory subunit alpha isoform X1 [K02649]
  PIK3R2 (120239233): phosphatidylinositol 3-kinase regulatory subunit beta [K02649]
  120247089: phosphoinositide-3-kinase regulatory subunit alpha/beta/delta [K02649]
  HRAS (120223392): GTPase HRas isoform X1 [K02833]
  POLK (120240722): DNA polymerase kappa isoform X1 [K03511; EC 2.7.7.7]
  EGF (120236138): pro-epidermal growth factor isoform X1 [K04357]
  FGF5 (120222265): fibroblast growth factor 5 isoform X1 [K04358]
  FGF16 (120224487): fibroblast growth factor 16 [K04358]
  FGF10 (120233064): fibroblast growth factor 10 [K04358]
  FGF4 (120233875): fibroblast growth factor 4 [K04358]
  FGF3 (120233886): fibroblast growth factor 3 [K04358]
  FGF18 (120234087): fibroblast growth factor 18 [K04358]
  FGF7 (120235046): fibroblast growth factor 7 [K04358]
  FGF17 (120239484): fibroblast growth factor 17 isoform X1 [K04358]
  FGF22 (120242355): fibroblast growth factor 22 isoform X1 [K04358]
  FGF8 (120243219): fibroblast growth factor 8 isoform X1 [K04358]
  FGF9 (120247465): fibroblast growth factor 9 [K04358]
  FGF6 (120247728): fibroblast growth factor 6 [K04358]
  FGF20 (120248082): fibroblast growth factor 20 [K04358]
  PDGFA (120227991): platelet-derived growth factor subunit A isoform X1 [K04359]
  EGFR (120238884): epidermal growth factor receptor isoform X1 [K04361; EC 2.7.10.1]
  FGFR1 (120238662): fibroblast growth factor receptor 1 isoform X1 [K04362; EC 2.7.10.1]
  PDGFRA (120222584): platelet-derived growth factor receptor alpha [K04363; EC 2.7.10.1]
  BRAF (120232948): serine/threonine-protein kinase B-raf isoform X1 [K04365; EC 2.7.11.1]
  RAF1 (120231327): RAF proto-oncogene serine/threonine-protein kinase isoform X1 [K04366; EC 2.7.11.1]
  MAP2K1 (120221655): dual specificity mitogen-activated protein kinase kinase 1 [K04368; EC 2.7.12.2]
  MAP2K2 (120242086): dual specificity mitogen-activated protein kinase kinase 2 [K04369; EC 2.7.12.2]
  MAPK1 (120238830): mitogen-activated protein kinase 1 isoform X1 [K04371; EC 2.7.11.24]
  MAPK3 (120242212): mitogen-activated protein kinase 3 isoform X1 [K04371; EC 2.7.11.24]
  GADD45A (120232638): growth arrest and DNA damage-inducible protein GADD45 alpha [K04402]
  GADD45G (120237943): growth arrest and DNA damage-inducible protein GADD45 gamma [K04402]
  GADD45B (120242325): growth arrest and DNA damage-inducible protein GADD45 beta [K04402]
  TP53 (120231386): cellular tumor antigen p53 isoform X1 [K04451]
  AKT3 (120235277): RAC-gamma serine/threonine-protein kinase [K04456; EC 2.7.11.1]
  AKT2 (120244696): RAC-beta serine/threonine-protein kinase [K04456; EC 2.7.11.1]
  AKT1 (120247774): RAC-alpha serine/threonine-protein kinase [K04456; EC 2.7.11.1]
  CCND1 (120233874): G1/S-specific cyclin-D1 [K04503]
  IGF1R (120233674): insulin-like growth factor 1 receptor isoform X1 [K05087; EC 2.7.10.1]
  PDGFRB (120236611): platelet-derived growth factor receptor beta [K05089; EC 2.7.10.1]
  MET (120223826): hepatocyte growth factor receptor isoform X1 [K05099; EC 2.7.10.1]
  PDGFC (120223081): platelet-derived growth factor C isoform X1 [K05450]
  PDGFD (120246757): platelet-derived growth factor D [K05450]
  IGF1 (120245431): insulin-like growth factor I isoform X1 [K05459]
  120221164: hepatocyte growth factor-like [K05460]
  HGF (120245413): hepatocyte growth factor [K05460]
  CDH1 (120225176): cadherin-1 [K05689]
  RB1 (120220837): retinoblastoma-associated protein [K06618]
  E2F3 (120235248): transcription factor E2F3 isoform X1 [K06620]
  CDKN2A (120223233): cyclin-dependent kinase inhibitor 2A isoform X1 [K06621]
  CDKN1A (120233834): cyclin-dependent kinase inhibitor 1 [K06625]
  120234269: LOW QUALITY PROTEIN: E3 ubiquitin-protein ligase Mdm2-like [K06643; EC 2.3.2.27]
  MDM2 (120240795): E3 ubiquitin-protein ligase Mdm2 isoform X1 [K06643; EC 2.3.2.27]
  KRAS (120223531): GTPase KRas [K07827]
  NRAS (120243068): GTPase NRas [K07828]
  ARAF (120219872): serine/threonine-protein kinase A-Raf [K08845; EC 2.7.11.1]
  E2F2 (120232903): transcription factor E2F2 [K09389]
  MITF (120230831): microphthalmia-associated transcription factor isoform X1 [K09455]
  DDB2 (120228475): DNA damage-binding protein 2 isoform X1 [K10140]
  BAK1 (120238211): bcl-2 homologous antagonist/killer isoform X1 [K14021]
  PDGFB (120233377): platelet-derived growth factor subunit B [K17386]
  E2F1 (120242807): transcription factor E2F1 [K17454]
  FGF1 (120234333): fibroblast growth factor 1 isoform X1 [K18496]
  FGF2 (120238033): LOW QUALITY PROTEIN: fibroblast growth factor 2 [K18497]
  FGF23 (120247734): fibroblast growth factor 23 [K22428]
  FGF21 (120243454): fibroblast growth factor 21 [K22429]
  FGF19 (120233885): fibroblast growth factor 19 [K22603]

The pathway described above: Melanoma - Hyaena hyaena (striped hyena)
KEGG pathway hhv05218
Class: Human Diseases > Cancer: specific types

Melanoma is a form of skin cancer that has a poor prognosis and which is on the rise in Western populations. Melanoma arises from the malignant transformation of pigment-producing cells, melanocytes. The only known environmental risk factor is exposure to ultraviolet (UV) light and in people with fair skin the risk is greatly increased. Melanoma pathogenesis is also driven by genetic factors. Oncogenic NRAS mutations activate both effector pathways Raf-MEK-ERK and PI3K-Akt. The Raf-MEK-ERK pathway may also be activated via mutations in the BRAF gene. The PI3K-Akt pathway may be activated through loss or mutation of the inhibitory tumor suppressor gene PTEN. These mutations arise early during melanoma pathogenesis and are preserved throughout tumor progression. Melanoma development has been shown to be strongly associated with inactivation of the p16INK4a/cyclin dependent kinases 4 and 6/retinoblastoma protein (p16INK4a/CDK4,6/pRb) and p14ARF/human double minute 2/p53 (p14ARF/HMD2/p53) tumor suppressor pathways. MITF and TP53 are implicated in further melanoma progression.
